# C.cajan_36768 targets

Organism: Cajanus cajan
Source: PlantRegMap
Method: promoter scan with the factor's binding motif, no further support

Genes with the motif in their promoter (686):
C.cajan_00030, C.cajan_00056, C.cajan_00195, C.cajan_00269, C.cajan_00366, C.cajan_00367, C.cajan_00374, C.cajan_00379, C.cajan_00447, C.cajan_00462, C.cajan_00463, C.cajan_00469, C.cajan_00611, C.cajan_00638, C.cajan_00661, C.cajan_00709, C.cajan_00902, C.cajan_00951, C.cajan_00973, C.cajan_01040, C.cajan_01104, C.cajan_01177, C.cajan_01195, C.cajan_01202, C.cajan_01240,
C.cajan_01241, C.cajan_01295, C.cajan_01396, C.cajan_01457, C.cajan_01563, C.cajan_01572, C.cajan_01754, C.cajan_01799, C.cajan_01804, C.cajan_01844, C.cajan_01929, C.cajan_02051, C.cajan_02052, C.cajan_02113, C.cajan_02146, C.cajan_02285, C.cajan_02411, C.cajan_02453, C.cajan_02472, C.cajan_02582, C.cajan_02637, C.cajan_02736, C.cajan_02753, C.cajan_02755, C.cajan_02852,
C.cajan_02957, C.cajan_03023, C.cajan_03093, C.cajan_03100, C.cajan_03145, C.cajan_03205, C.cajan_03255, C.cajan_03293, C.cajan_03399, C.cajan_03600, C.cajan_03611, C.cajan_03636, C.cajan_03978, C.cajan_04306, C.cajan_04330, C.cajan_04338, C.cajan_04362, C.cajan_04443, C.cajan_04444, C.cajan_04470, C.cajan_04589, C.cajan_04734, C.cajan_04816, C.cajan_04981, C.cajan_05051,
C.cajan_05057, C.cajan_05191, C.cajan_05320, C.cajan_05350, C.cajan_05352, C.cajan_05377, C.cajan_05378, C.cajan_05455, C.cajan_05463, C.cajan_05521, C.cajan_05583, C.cajan_05598, C.cajan_05613, C.cajan_05652, C.cajan_05685, C.cajan_05721, C.cajan_05801, C.cajan_05897, C.cajan_05960, C.cajan_06026, C.cajan_06043, C.cajan_06127, C.cajan_06211, C.cajan_06281, C.cajan_06340,
C.cajan_06343, C.cajan_06411, C.cajan_06664, C.cajan_06683, C.cajan_06745, C.cajan_06755, C.cajan_06776, C.cajan_06993, C.cajan_07006, C.cajan_07232, C.cajan_07276, C.cajan_07372, C.cajan_07377, C.cajan_07476, C.cajan_07703, C.cajan_07925, C.cajan_08047, C.cajan_08169, C.cajan_08172, C.cajan_08414, C.cajan_08438, C.cajan_08511, C.cajan_08659, C.cajan_08667, C.cajan_08711,
C.cajan_08731, C.cajan_08834, C.cajan_08844, C.cajan_08930, C.cajan_09351, C.cajan_09399, C.cajan_09441, C.cajan_09480, C.cajan_09521, C.cajan_09530, C.cajan_09558, C.cajan_09679, C.cajan_09797, C.cajan_09829, C.cajan_09996, C.cajan_10002, C.cajan_10023, C.cajan_10293, C.cajan_10294, C.cajan_10312, C.cajan_10409, C.cajan_10451, C.cajan_10520, C.cajan_10647, C.cajan_10690,
C.cajan_10799, C.cajan_10800, C.cajan_10948, C.cajan_10999, C.cajan_11056, C.cajan_11132, C.cajan_11259, C.cajan_11287, C.cajan_11293, C.cajan_11383, C.cajan_11408, C.cajan_11525, C.cajan_11547, C.cajan_11606, C.cajan_11761, C.cajan_11812, C.cajan_11843, C.cajan_11860, C.cajan_11877, C.cajan_11941, C.cajan_12005, C.cajan_12056, C.cajan_12124, C.cajan_12125, C.cajan_12253,
C.cajan_12306, C.cajan_12325, C.cajan_12494, C.cajan_12569, C.cajan_12663, C.cajan_12705, C.cajan_12813, C.cajan_12814, C.cajan_12975, C.cajan_12992, C.cajan_12995, C.cajan_13048, C.cajan_13190, C.cajan_13204, C.cajan_13261, C.cajan_13264, C.cajan_13319, C.cajan_13330, C.cajan_13352, C.cajan_13391, C.cajan_13691, C.cajan_13695, C.cajan_13806, C.cajan_13812, C.cajan_13815,
C.cajan_13867, C.cajan_14076, C.cajan_14117, C.cajan_14119, C.cajan_14198, C.cajan_14208, C.cajan_14296, C.cajan_14304, C.cajan_14321, C.cajan_14326, C.cajan_14347, C.cajan_14417, C.cajan_14453, C.cajan_14701, C.cajan_14758, C.cajan_14764, C.cajan_14826, C.cajan_14916, C.cajan_14942, C.cajan_14949, C.cajan_15204, C.cajan_15339, C.cajan_15399, C.cajan_15508, C.cajan_15527,
C.cajan_15533, C.cajan_15676, C.cajan_15707, C.cajan_15750, C.cajan_16049, C.cajan_16095, C.cajan_16100, C.cajan_16252, C.cajan_16284, C.cajan_16307, C.cajan_16320, C.cajan_16329, C.cajan_16343, C.cajan_16348, C.cajan_16493, C.cajan_16542, C.cajan_16579, C.cajan_16628, C.cajan_16631, C.cajan_16649, C.cajan_16868, C.cajan_16874, C.cajan_16922, C.cajan_17045, C.cajan_17068,
C.cajan_17069, C.cajan_17097, C.cajan_17114, C.cajan_17252, C.cajan_17277, C.cajan_17294, C.cajan_17385, C.cajan_17602, C.cajan_17674, C.cajan_17708, C.cajan_17718, C.cajan_17746, C.cajan_18003, C.cajan_18159, C.cajan_18282, C.cajan_18283, C.cajan_18302, C.cajan_18304, C.cajan_18305, C.cajan_18396, C.cajan_18405, C.cajan_18489, C.cajan_18538, C.cajan_18586, C.cajan_18798,
C.cajan_18808, C.cajan_18921, C.cajan_18963, C.cajan_18991, C.cajan_19073, C.cajan_19121, C.cajan_19212, C.cajan_19226, C.cajan_19269, C.cajan_19297, C.cajan_19314, C.cajan_19330, C.cajan_19441, C.cajan_19468, C.cajan_19587, C.cajan_19763, C.cajan_19779, C.cajan_19895, C.cajan_20103, C.cajan_20155, C.cajan_20228, C.cajan_20330, C.cajan_20468, C.cajan_20481, C.cajan_20484,
C.cajan_20584, C.cajan_20650, C.cajan_20669, C.cajan_20676, C.cajan_20717, C.cajan_20773, C.cajan_20783, C.cajan_20789, C.cajan_20811, C.cajan_20989, C.cajan_21085, C.cajan_21086, C.cajan_21123, C.cajan_21166, C.cajan_21310, C.cajan_21334, C.cajan_21387, C.cajan_21577, C.cajan_21769, C.cajan_21857, C.cajan_21973, C.cajan_22041, C.cajan_22275, C.cajan_22381, C.cajan_22407,
C.cajan_22460, C.cajan_22481, C.cajan_22612, C.cajan_22667, C.cajan_22690, C.cajan_22708, C.cajan_22709, C.cajan_22795, C.cajan_22833, C.cajan_22846, C.cajan_22936, C.cajan_22962, C.cajan_22967, C.cajan_22987, C.cajan_23017, C.cajan_23088, C.cajan_23185, C.cajan_23199, C.cajan_23420, C.cajan_23648, C.cajan_23842, C.cajan_23884, C.cajan_23888, C.cajan_23889, C.cajan_23964,
C.cajan_24068, C.cajan_24114, C.cajan_24119, C.cajan_24131, C.cajan_24132, C.cajan_24137, C.cajan_24322, C.cajan_24610, C.cajan_24616, C.cajan_24727, C.cajan_24747, C.cajan_24762, C.cajan_24855, C.cajan_25039, C.cajan_25054, C.cajan_25108, C.cajan_25162, C.cajan_25312, C.cajan_25457, C.cajan_25492, C.cajan_25531, C.cajan_25652, C.cajan_25691, C.cajan_25829, C.cajan_25855,
C.cajan_25870, C.cajan_25912, C.cajan_25998, C.cajan_26112, C.cajan_26186, C.cajan_26410, C.cajan_26663, C.cajan_26684, C.cajan_26795, C.cajan_26805, C.cajan_26826, C.cajan_26888, C.cajan_26931, C.cajan_26935, C.cajan_26944, C.cajan_26961, C.cajan_27024, C.cajan_27092, C.cajan_27095, C.cajan_27104, C.cajan_27170, C.cajan_27173, C.cajan_27194, C.cajan_27210, C.cajan_27219,
C.cajan_27298, C.cajan_27317, C.cajan_27395, C.cajan_27451, C.cajan_27466, C.cajan_27782, C.cajan_27783, C.cajan_27924, C.cajan_27959, C.cajan_28031, C.cajan_28044, C.cajan_28075, C.cajan_28077, C.cajan_28156, C.cajan_28366, C.cajan_28367, C.cajan_28481, C.cajan_28577, C.cajan_28585, C.cajan_28605, C.cajan_28653, C.cajan_28770, C.cajan_28951, C.cajan_29088, C.cajan_29094,
C.cajan_29172, C.cajan_29174, C.cajan_29264, C.cajan_29270, C.cajan_29288, C.cajan_29352, C.cajan_29389, C.cajan_29399, C.cajan_29422, C.cajan_29432, C.cajan_29473, C.cajan_29510, C.cajan_29522, C.cajan_29622, C.cajan_29684, C.cajan_29737, C.cajan_29930, C.cajan_29943, C.cajan_29959, C.cajan_29991, C.cajan_29992, C.cajan_30037, C.cajan_30048, C.cajan_30049, C.cajan_30356,
C.cajan_30467, C.cajan_30469, C.cajan_30474, C.cajan_30511, C.cajan_30623, C.cajan_30645, C.cajan_30688, C.cajan_30894, C.cajan_31004, C.cajan_31221, C.cajan_31240, C.cajan_31264, C.cajan_31271, C.cajan_31325, C.cajan_31600, C.cajan_31671, C.cajan_31859, C.cajan_31947, C.cajan_31978, C.cajan_32126, C.cajan_32188, C.cajan_32189, C.cajan_32212, C.cajan_32375, C.cajan_32579,
C.cajan_32620, C.cajan_32675, C.cajan_32689, C.cajan_32777, C.cajan_32924, C.cajan_32974, C.cajan_33241, C.cajan_33282, C.cajan_33303, C.cajan_33476, C.cajan_33481, C.cajan_33555, C.cajan_33614, C.cajan_33646, C.cajan_33657, C.cajan_33733, C.cajan_33844, C.cajan_33857, C.cajan_33893, C.cajan_33956, C.cajan_33977, C.cajan_34228, C.cajan_34246, C.cajan_34344, C.cajan_34443,
C.cajan_34612, C.cajan_34794, C.cajan_34803, C.cajan_34834, C.cajan_34859, C.cajan_34862, C.cajan_34864, C.cajan_34867, C.cajan_35033, C.cajan_35090, C.cajan_35123, C.cajan_35170, C.cajan_35208, C.cajan_35241, C.cajan_35284, C.cajan_35311, C.cajan_35563, C.cajan_35644, C.cajan_35670, C.cajan_35692, C.cajan_35777, C.cajan_35846, C.cajan_35853, C.cajan_35862, C.cajan_35884,
C.cajan_35896, C.cajan_35920, C.cajan_36004, C.cajan_36046, C.cajan_36093, C.cajan_36505, C.cajan_36652, C.cajan_36667, C.cajan_36762, C.cajan_36763, C.cajan_36788, C.cajan_36867, C.cajan_36924, C.cajan_37008, C.cajan_37202, C.cajan_37416, C.cajan_37543, C.cajan_37699, C.cajan_37734, C.cajan_37752, C.cajan_37753, C.cajan_37824, C.cajan_37853, C.cajan_38040, C.cajan_38084,
C.cajan_38116, C.cajan_38126, C.cajan_38161, C.cajan_38178, C.cajan_38234, C.cajan_38310, C.cajan_38486, C.cajan_38576, C.cajan_38577, C.cajan_38706, C.cajan_38819, C.cajan_38950, C.cajan_39050, C.cajan_39229, C.cajan_39289, C.cajan_39293, C.cajan_39295, C.cajan_39392, C.cajan_39604, C.cajan_39658, C.cajan_39763, C.cajan_39899, C.cajan_39968, C.cajan_40128, C.cajan_40153,
C.cajan_40267, C.cajan_40271, C.cajan_40272, C.cajan_40273, C.cajan_40300, C.cajan_40414, C.cajan_40498, C.cajan_40500, C.cajan_40509, C.cajan_40554, C.cajan_40607, C.cajan_40627, C.cajan_40640, C.cajan_40712, C.cajan_40754, C.cajan_40801, C.cajan_41139, C.cajan_41158, C.cajan_41253, C.cajan_41262, C.cajan_41282, C.cajan_41427, C.cajan_41449, C.cajan_41464, C.cajan_41558,
C.cajan_41576, C.cajan_41611, C.cajan_41752, C.cajan_41757, C.cajan_41815, C.cajan_41981, C.cajan_42023, C.cajan_42211, C.cajan_42236, C.cajan_42284, C.cajan_42323, C.cajan_42410, C.cajan_42597, C.cajan_42628, C.cajan_42646, C.cajan_42809, C.cajan_42811, C.cajan_42816, C.cajan_42896, C.cajan_43262, C.cajan_43389, C.cajan_43548, C.cajan_43573, C.cajan_43673, C.cajan_43711,
C.cajan_43713, C.cajan_43748, C.cajan_43861, C.cajan_43919, C.cajan_43955, C.cajan_44020, C.cajan_44212, C.cajan_44298, C.cajan_44359, C.cajan_44374, C.cajan_44535, C.cajan_44649, C.cajan_44882, C.cajan_45018, C.cajan_45066, C.cajan_45106, C.cajan_45140, C.cajan_45287, C.cajan_45400, C.cajan_45402, C.cajan_45528, C.cajan_45800, C.cajan_45821, C.cajan_45843, C.cajan_45902,
C.cajan_45968, C.cajan_46011, C.cajan_46031, C.cajan_46136, C.cajan_46164, C.cajan_46180, C.cajan_46389, C.cajan_46645, C.cajan_46836, C.cajan_46862, C.cajan_46885, C.cajan_46924, C.cajan_46981, C.cajan_46987, C.cajan_47102, C.cajan_47122, C.cajan_47175, C.cajan_47202, C.cajan_47262, C.cajan_47348, C.cajan_47453, C.cajan_47550, C.cajan_47564, C.cajan_47587, C.cajan_47588,
C.cajan_47608, C.cajan_47738, C.cajan_47745, C.cajan_47899, C.cajan_48001, C.cajan_48165, C.cajan_48181, C.cajan_48448, C.cajan_48463, C.cajan_48573, C.cajan_48664
